Reactions with no subsystem in Gemmiger formicilis ATCC 27749
Subsystem of AGORA2 Gemmiger formicilis ATCC 27749, a genome-scale metabolic model of Gemmiger formicilis ATCC 27749, version 2.01. It holds 1 reaction.

1. bio1
   0.0079397 10-Formyltetrahydrofolate + 0.0079397 2-Demethylmenaquinone 8 + 0.0079397 5-Methyltetrahydrofolate + 0.0079397 acyl carrier protein + 0.0018061 Peptidoglycan polymer (n subunits) + 0.0079397 Adenosylcobalamin + 0.0018061 Anteisoheptadecanoyllipoteichoic acid (n=24), linked, unsubstituted + 0.0018061 Anteisoheptadecanoyllipoteichoic acid (n=24), linked, N-acetyl-D-glucosamine + 0.0018061 Anteisoheptadecanoyllipoteichoic acid (n=24), linked, D-alanine substituted + 0.0018061 Anteisoheptadecanoyllipoteichoic acid (n=24), linked, glucose substituted + 0.26756 L-alanine + 0.0079397 S-Adenosyl-L-methionine + 0.1934 L-arginine + 0.14833 L-asparagine + 0.14833 L-aspartate + 41.2914 ATP + 0.0079397 calcium(2+) + 0.0079397 Chloride + 0.0085871 cardiolipin (tetraoctadecanoyl, n-C18:0) + 0.0085871 cardiolipin (14-methyl-hexadecanoyl, anteiso-C17) + 0.0085871 cardiolipin (15-methyl-hexadecanoyl, iso-C17) + 0.0079397 CoA + 0.0079397 Co2+ + 0.026124 CTP + 0.0079397 Cu2+ + 0.056954 L-cysteine + 0.011259 dATP + 0.015612 dCTP + 0.015612 dGTP + DNA replication + 0.011259 dTTP + 0.0079397 FAD + 0.0079397 Fe2+ + 0.0079397 Fe3+ + 0.261 L-glutamine + 0.261 L-glutamate + 0.40933 Glycine + 0.0018061 glycerol teichoic acid (n=45), linked, unsubstituted + 0.0018061 glycerol teichoic acid (n=45), linked, D-ala substituted + 0.0018061 glycerol teichoic acid (n=45), linked, glucose substituted + 0.0079397 Reduced glutathione + 0.042403 GTP + 41.257 H+ + 0.081948 L-histidine + 0.0018061 Isoheptadecanoyllipoteichoic acid (n=24), linked, unsubstituted + 0.0018061 Isoheptadecanoyllipoteichoic acid (n=24), linked, N-acetyl-D-glucosamine + 0.0018061 Isoheptadecanoyllipoteichoic acid (n=24), linked, D-alanine substituted + 0.0018061 Isoheptadecanoyllipoteichoic acid (n=24), linked, glucose substituted + 0.27043 L-isoleucine + 0.0079397 potassium + 0.34746 L-leucine + 0.3237 L-lysine + 0.1135 L-methionine + 0.0079397 magnesium + 0.0079397 Mn2+ + 0.0079397 Menaquinone 8 + 0.0079397 NAD+ + 0.0079397 NADP+ + 0.0085871 phosphatidylethanolamine (dioctadecanoyl, n-C18:0) + 0.0085871 Phosphatidylethanolamine (14-methyl-hexadecanoyl, anteiso-C17) + 0.0085871 Phosphatidylethanolamine (15-methyl-hexadecanoyl, iso-C17) + 0.0085871 Phosphatidylglycerol (dioctadecanoyl, n-C18:0) + 0.0085871 Phosphatidylglycerol (14-methyl-hexadecanoyl, anteiso-C17) + 0.0085871 Phosphatidylglycerol (15-methyl-hexadecanoyl, iso-C17) + 0.17619 L-phenylalanine + 0.0079397 Protoheme + 0.16103 L-proline + Protein biosynthesis + 0.0079397 Putrescine + 0.0079397 Pyridoxal 5-phosphate + 0.0079397 Ubiquinone-8 + 0.0079397 Riboflavin + RNA transcription + 0.21675 L-serine + 0.0079397 Siroheme + 0.0079397 sulfate + 0.0079397 Spermidine + 0.0018061 Stearoyllipoteichoic acid (n=24), linked, unsubstituted + 0.0018061 Stearoyllipoteichoic acid (n=24), linked, N-acetyl-D-glucosamine + 0.0018061 Stearoyllipoteichoic acid (n=24), linked, D-alanine substituted + 0.0018061 Stearoyllipoteichoic acid (n=24), linked, glucose substituted + 0.0018061 minor teichoic acid (acetylgalactosamine glucose phosphate, n=30) + 0.0079397 5,6,7,8-Tetrahydrofolate + 0.0079397 Thiamine diphosphate + 0.18684 L-threonine + 0.054496 L-tryptophan + 0.11104 L-tyrosine + 0.0018061 Undecaprenyl diphosphate + 0.028225 UTP + 0.30772 L-valine + 0.0079397 Zinc → 0.0072242 Peptidoglycan polymer (n-1 subunits) + 41.257 ADP + 0.0079397 apoprotein + Produced biomass + 0.0079397 Cobinamide + 0.0079397 5,6-Dimethylbenzimidazole + 45.354 H2O + 41.2491 phosphate + 0.18489 Diphosphate  (cytoplasm)